A KEGG organism pathway
Organism: Astur gentilis (Northern goshawk) (Eukaryotes > Animals > Birds > Accipitriformes)
Projected from a reference pathway through KEGG orthologs, so not all of it need apply to this organism.

## Reaction sequence 1
Step 1: L-Glutamate => 4-Aminobutanoate. L-Glutamate <=> 4-Aminobutanoate + CO2 (R00261, EC 4.1.1.15). Catalysed by glutamate decarboxylase: GAD1 (126041818), GAD2 (126037675).
Step 2: 4-Aminobutanoate <=> Succinate semialdehyde. 4-Aminobutanoate + 2-Oxoglutarate <=> Succinate semialdehyde + L-Glutamate (R01648, EC 2.6.1.19). Catalysed by 4-aminobutyrate aminotransferase / (S)-3-amino-2-methylpropionate transaminase: ABAT (126034152).
Step 3: Succinate semialdehyde => Succinate. Succinate semialdehyde + NAD+ + H2O <=> Succinate + NADH + H+ (R00713, EC 1.2.1.24). Catalysed by succinate-semialdehyde dehydrogenase: ALDH5A1 (126048543).

## Reaction sequence 2 (genes listed for only part of it)
Step 1: Acetyl-CoA <=> Acetoacetyl-CoA. 2 Acetyl-CoA <=> CoA + Acetoacetyl-CoA (R00238, EC 2.3.1.9). Catalysed by acetyl-CoA C-acetyltransferase: ACAT2 (126039055), ACAT1 (126048470).
Step 2: Acetoacetyl-CoA + Acetyl-CoA => (S)-3-Hydroxy-3-methylglutaryl-CoA. (S)-3-Hydroxy-3-methylglutaryl-CoA + CoA <=> Acetyl-CoA + H2O + Acetoacetyl-CoA (R01978, EC 2.3.3.10). Catalysed by hydroxymethylglutaryl-CoA synthase: 126035286, HMGCS1 (126035640), HMGCS2 (126041711).
Step 3: (S)-3-Hydroxy-3-methylglutaryl-CoA => Acetoacetate + Acetyl-CoA. (S)-3-Hydroxy-3-methylglutaryl-CoA <=> Acetyl-CoA + Acetoacetate (R01360, EC 4.1.3.4). Catalysed by hydroxymethylglutaryl-CoA lyase: HMGCLL1 (126046683), HMGCL (126047174).
Step 4: Acetoacetate <=> (R)-3-Hydroxybutanoate. (R)-3-Hydroxybutanoate + NAD+ <=> Acetoacetate + NADH + H+ (R01361, EC 1.1.1.30). Catalysed by 3-hydroxybutyrate dehydrogenase: BDH1 (126039300), 126039301.
Step 5: From the product of step 3: Acetoacetate => Acetone. Reaction R01366. No gene is listed for this step.

## Further reactions
* Acetoacetate <=> Acetoacetyl-CoA. Succinyl-CoA + Acetoacetate <=> Succinate + Acetoacetyl-CoA (R00410, EC 2.8.3.5). Catalysed by 3-oxoacid CoA-transferase: OXCT1 (126035641).
* Acetoacetate => Acetoacetyl-CoA. ATP + Acetoacetate + CoA <=> AMP + Diphosphate + Acetoacetyl-CoA (R01357, EC 6.2.1.16). Catalysed by acetoacetyl-CoA synthetase: AACS (126041054).
* Butanoyl-CoA => Crotonoyl-CoA. Butanoyl-CoA + FAD <=> FADH2 + Crotonoyl-CoA (R01175, EC 1.3.8.1). Catalysed by butyryl-CoA dehydrogenase: ACADS (126040479).
* Butanoic acid => Butanoyl-CoA. ATP + Butanoic acid + CoA <=> AMP + Diphosphate + Butanoyl-CoA (R01176, EC 6.2.1.2). Catalysed by medium-chain acyl-CoA synthetase: 126034038, 126034039.
* Crotonoyl-CoA <=> (S)-3-Hydroxybutanoyl-CoA. (S)-3-Hydroxybutanoyl-CoA <=> Crotonoyl-CoA + H2O (R03026, EC 4.2.1.17). Catalysed by enoyl-CoA hydratase: ECHS1 (126043063); enoyl-CoA hydratase / 3-hydroxyacyl-CoA dehydrogenase / 3,2-trans-enoyl-CoA isomerase: EHHADH (126039798); enoyl-CoA hydratase / long-chain 3-hydroxyacyl-CoA dehydrogenase: HADHA (126046424).
* (S)-3-Hydroxybutanoyl-CoA <=> Acetoacetyl-CoA. (S)-3-Hydroxybutanoyl-CoA + NAD+ <=> Acetoacetyl-CoA + NADH + H+ (R01975, EC 1.1.1.35). Catalysed by 3-hydroxyacyl-CoA dehydrogenase: HADH (126044964); enoyl-CoA hydratase / 3-hydroxyacyl-CoA dehydrogenase / 3,2-trans-enoyl-CoA isomerase: EHHADH.
* 2-Oxoglutarate => 2-Hydroxyglutarate. 2-Hydroxyglutarate + FAD <=> 2-Oxoglutarate + FADH2 (R03534, EC 1.1.99.2). Catalysed by 2-hydroxyglutarate dehydrogenase: L2HGDH (126050731).

## Compounds on the reference map, across all species
Pyruvate; Acetyl-CoA; L-Glutamate; 2-Oxoglutarate; Succinate; Succinyl-CoA; Fumarate; Methanol; Butanoyl-CoA; Acetoacetate; Acetone; Succinate semialdehyde; Butanoic acid; Acetoacetyl-CoA; 4-Aminobutanoate; (S)-3-Hydroxy-3-methylglutaryl-CoA; (R)-Malate; Diacetyl; (R)-Acetoin; Crotonoyl-CoA; 4-Hydroxybutanoic acid; (R)-3-Hydroxybutanoate; (S)-3-Hydroxybutanoyl-CoA; Maleic acid; Butanal; (S)-Acetoin; Propan-2-ol; Vinylacetyl-CoA; Glutaconyl-1-CoA; Butanoylphosphate; 2-Hydroxyglutarate; (R,R)-Butane-2,3-diol; (S,S)-Butane-2,3-diol; 2-Hydroxyglutaryl-CoA; (R)-3-Hydroxybutanoyl-CoA; (R)-3-((R)-3-Hydroxybutanoyloxy)butanoate; (S)-2-Acetolactate; 1-Butanol; Poly-beta-hydroxybutyrate; 3-Butynoate; 3-Butyn-1-al; 3-Butyn-1-ol; 4-Hydroxybutyryl-CoA; Methyl acetate; meso-2,3-Butanediol; Propane; Butane

Name of this pathway: Butanoate metabolism - Astur gentilis (Northern goshawk)
KEGG pathway agen00650
Class: Metabolism > Carbohydrate metabolism

## Modules complete in this genome
* GABA (gamma-Aminobutyrate) shunt (M00027)

## Related pathways
* Glycolysis / Gluconeogenesis; Citrate cycle (TCA cycle); Alanine, aspartate and glutamate metabolism; Arginine and proline metabolism; Pyruvate metabolism; Vitamin B6 metabolism
